A KEGG organism pathway
Organism: Serinicoccus hydrothermalis (Prokaryotes > Bacteria > Actinomycetota > Serinicoccus)
Derived from the reference map by orthology, which does not show that the pathway is active here.

## Reaction sequence 1
(1) Tetrahydrofolate <=> 5,10-Methylenetetrahydrofolate. 5,10-Methylenetetrahydrofolate + Glycine + H2O <=> Tetrahydrofolate + L-Serine (R00945, EC 2.1.2.1). Catalysed by glycine hydroxymethyltransferase: SGUI_1258.
(2) 5,10-Methylenetetrahydrofolate <=> 5,10-Methenyltetrahydrofolate. 5,10-Methylenetetrahydrofolate + NADP+ <=> 5,10-Methenyltetrahydrofolate + NADPH (R01220, EC 1.5.1.5). Catalysed by methylenetetrahydrofolate dehydrogenase (NADP+) / methenyltetrahydrofolate cyclohydrolase: SGUI_3082.
(3) 5,10-Methenyltetrahydrofolate <=> 10-Formyltetrahydrofolate. 5,10-Methenyltetrahydrofolate + H2O <=> 10-Formyltetrahydrofolate + H+ (R01655, EC 3.5.4.9). Catalysed by methylenetetrahydrofolate dehydrogenase (NADP+) / methenyltetrahydrofolate cyclohydrolase: SGUI_3082.
(4) 10-Formyltetrahydrofolate <=> Tetrahydrofolate. Tetrahydrofolate + Formate + ATP <=> ADP + Orthophosphate + 10-Formyltetrahydrofolate (R00943, EC 6.3.4.3). Catalysed by formate--tetrahydrofolate ligase: SGUI_2734.

## Reaction sequence 2
(1) Choline => Betaine aldehyde. Choline + Acceptor <=> Betaine aldehyde + Reduced acceptor (R01025, EC 1.1.99.1). Catalysed by choline dehydrogenase: SGUI_0763.
(2) Betaine aldehyde => Betaine. Betaine aldehyde + NAD+ + H2O <=> Betaine + NADH + 2 H+ (R02565, EC 1.2.1.8). Catalysed by betaine-aldehyde dehydrogenase: SGUI_0764. Alternatively: Betaine aldehyde + NADP+ + H2O <=> Betaine + NADPH + 2 H+ (R02566, EC 1.2.1.8). Catalysed by betaine-aldehyde dehydrogenase: SGUI_0764.

## Reaction sequence 3 (genes listed for only part of it)
(1) L-Methionine => S-Adenosyl-L-methionine. Orthophosphate + Diphosphate + S-Adenosyl-L-methionine <=> ATP + L-Methionine + H2O (R00177, EC 2.5.1.6). Catalysed by S-adenosylmethionine synthetase: SGUI_0201.
(2) S-Adenosyl-L-methionine => S-Adenosyl-L-homocysteine. Reaction R04858. No gene is listed for this step.
(3) S-Adenosyl-L-homocysteine => L-Homocysteine. S-Adenosyl-L-homocysteine + H2O <=> Adenosine + L-Homocysteine (R00192, EC 3.13.2.1). Catalysed by adenosylhomocysteinase: SGUI_1020.
(4) L-Serine + L-Homocysteine => L-Cystathionine. Reaction R01290. No gene is listed for this step.

## Further reactions
- Betaine => N,N-Dimethylglycine. Betaine + L-Homocysteine <=> N,N-Dimethylglycine + L-Methionine (R02821, EC 2.1.1.5). Catalysed by betaine-homocysteine S-methyltransferase: SGUI_2075.
- 5-Methyltetrahydrofolate <=> Tetrahydrofolate. 5-Methyltetrahydrofolate + L-Homocysteine <=> Tetrahydrofolate + L-Methionine (R00946, EC 2.1.1.13). Catalysed by 5-methyltetrahydrofolate--homocysteine methyltransferase: SGUI_2588.
- Tetrahydrofolate <=> 5,10-Methylenetetrahydrofolate. [Protein]-S8-aminomethyldihydrolipoyllysine + Tetrahydrofolate <=> Dihydrolipoylprotein + 5,10-Methylenetetrahydrofolate + Ammonia (R04125, EC 2.1.2.10). Catalysed by glycine cleavage system T protein (aminomethyltransferase): SGUI_0842.
- 5,10-Methylenetetrahydrofolate <=> Dihydrofolate. dUMP + 5,10-Methylenetetrahydrofolate <=> Dihydrofolate + dTMP (R02101, EC 2.1.1.45). Catalysed by thymidylate synthase: SGUI_3126.
- Dihydrofolate <=> Tetrahydrofolate. Tetrahydrofolate + NAD+ <=> Dihydrofolate + NADH + H+ (R00936, EC 1.5.1.3). Catalysed by dihydrofolate reductase: SGUI_3125.
- Dihydrofolate <=> Tetrahydrofolate. Tetrahydrofolate + NADP+ <=> Dihydrofolate + NADPH + H+ (R00939, EC 1.5.1.3). Catalysed by dihydrofolate reductase: SGUI_3125.
- 5,10-Methylenetetrahydrofolate => 5-Methyltetrahydrofolate. 5-Methyltetrahydrofolate + NAD+ <=> 5,10-Methylenetetrahydrofolate + NADH + H+ (R07168, EC 1.5.1.54). Catalysed by methylenetetrahydrofolate reductase (NADH): SGUI_2351.
- 5,10-Methenyltetrahydrofolate => Folinic acid. Folinic acid <=> 5,10-Methenyltetrahydrofolate + H2O (R02300, EC 2.1.2.10). Catalysed by glycine cleavage system T protein (aminomethyltransferase): SGUI_0842.
- Folinic acid => 5,10-Methenyltetrahydrofolate. ATP + Folinic acid + H+ <=> ADP + Orthophosphate + 5,10-Methenyltetrahydrofolate (R02301, EC 6.3.3.2). Catalysed by 5-formyltetrahydrofolate cyclo-ligase: SGUI_1379.
- 5,10-Methenyltetrahydrofolate => Tetrahydrofolate. 5'-Phosphoribosylglycinamide + 5,10-Methenyltetrahydrofolate + H2O <=> 5'-Phosphoribosyl-N-formylglycinamide + Tetrahydrofolate (R04326, EC 2.1.2.2). Catalysed by phosphoribosylglycinamide formyltransferase 1: SGUI_3076.
- 10-Formyltetrahydrofolate => Tetrahydrofolate. 10-Formyltetrahydrofolate + H2O <=> Formate + Tetrahydrofolate (R00944, EC 3.5.1.10). Catalysed by formyltetrahydrofolate deformylase: SGUI_2481.
- 10-Formyltetrahydrofolate <=> Tetrahydrofolate. 10-Formyltetrahydrofolate + 5'-Phosphoribosylglycinamide <=> Tetrahydrofolate + 5'-Phosphoribosyl-N-formylglycinamide (R04325, EC 2.1.2.2). Catalysed by phosphoribosylglycinamide formyltransferase 1: SGUI_3076.
- 10-Formyltetrahydrofolate <=> Tetrahydrofolate. 10-Formyltetrahydrofolate + 1-(5'-Phosphoribosyl)-5-amino-4-imidazolecarboxamide <=> Tetrahydrofolate + 1-(5'-Phosphoribosyl)-5-formamido-4-imidazolecarboxamide (R04560, EC 2.1.2.3). Catalysed by phosphoribosylaminoimidazolecarboxamide formyltransferase / IMP cyclohydrolase: SGUI_3078.
- Folate => Tetrahydrofolate. Tetrahydrofolate + 2 NAD+ <=> Folate + 2 NADH + 2 H+ (R00937, EC 1.5.1.3). Catalysed by dihydrofolate reductase: SGUI_3125.
- Folate => Tetrahydrofolate. Tetrahydrofolate + 2 NADP+ <=> Folate + 2 NADPH + 2 H+ (R00940, EC 1.5.1.3). Catalysed by dihydrofolate reductase: SGUI_3125.
- Folate <=> Dihydrofolate. Dihydrofolate + NAD+ <=> Folate + NADH + H+ (R02235, EC 1.5.1.3). Catalysed by dihydrofolate reductase: SGUI_3125.
- Folate <=> Dihydrofolate. Dihydrofolate + NADP+ <=> Folate + NADPH + H+ (R02236, EC 1.5.1.3). Catalysed by dihydrofolate reductase: SGUI_3125.

## Other genes on the map
- SGUI_0386: Glycine dehydrogenase [decarboxylating] (glycine cleavage system P protein) [K00281; EC 1.4.4.2]
- SGUI_2549: Dihydrolipoamide dehydrogenase [K00382; EC 1.8.1.4]
- SGUI_0392: Glycine cleavage system H protein [K02437]

Name of this pathway: One carbon pool by folate - Serinicoccus hydrothermalis
KEGG pathway serj00670
Class: Metabolism > Metabolism of cofactors and vitamins

## Modules complete in this genome
- C1-unit interconversion, prokaryotes (M00140)
- Betaine biosynthesis, choline => betaine (M00555)
- Glycine cleavage system (M00621)
